Organism: Parasteatoda tepidariorum. Proteins placed by automatic annotation (unreviewed entries).

Other members. Genes: A0A2L2Y2R1

Pathway: sulfur metabolism (energy metabolism) in Parasteatoda tepidariorum.
